Tyrosine metabolism - Glutamicibacter nicotianae
KEGG pathway gnc00350
Organism: Glutamicibacter nicotianae (Prokaryotes > Bacteria > Actinomycetota > Glutamicibacter)
Projected from a reference pathway through KEGG orthologs, so not all of it need apply to this organism.
Class: Metabolism > Amino acid metabolism

## Reactions
  L-Tyrosine <=> 3-(4-Hydroxyphenyl)pyruvate. L-Tyrosine + 2-Oxoglutarate <=> 3-(4-Hydroxyphenyl)pyruvate + L-Glutamate (R00734, EC 2.6.1.1, 2.6.1.9). Catalysed by aspartate aminotransferase: QQS42_11935; histidinol-phosphate aminotransferase: QQS42_05570, hisC (QQS42_09065), QQS42_14650.
  2-Hydroxy-5-carboxymethylmuconate semialdehyde <=> 5-Carboxymethyl-2-hydroxymuconate. 2-Hydroxy-5-carboxymethylmuconate semialdehyde + NAD+ + H2O <=> 5-Carboxymethyl-2-hydroxymuconate + NADH + H+ (R04418, EC 1.2.1.60). Catalysed by 5-carboxymethyl-2-hydroxymuconic-semialdehyde dehydrogenase: hpaE (QQS42_06650).
  Tyramine => 4-Hydroxyphenylacetaldehyde. Tyramine + H2O + Oxygen <=> 4-Hydroxyphenylacetaldehyde + Ammonia + Hydrogen peroxide (R02382, EC 1.4.3.21). Catalysed by primary-amine oxidase: QQS42_13160.
  Maleylpyruvate <=> 3-Fumarylpyruvate (R03868, EC 5.2.1.4). Catalysed by maleylpyruvate isomerase: QQS42_05740, QQS42_16820.
  3-Fumarylpyruvate => Pyruvate + Fumarate. 3-Fumarylpyruvate + H2O <=> Fumarate + Pyruvate (R01085, EC 3.7.1.5). Catalysed by acylpyruvate hydrolase: QQS42_14330.
  4-Hydroxyphenylacetate => 3,4-Dihydroxyphenylacetate. 4-Hydroxyphenylacetate + Oxygen + NADH + H+ <=> 3,4-Dihydroxyphenylacetate + NAD+ + H2O (R02698, EC 1.14.14.9). Catalysed by anthranilate 3-monooxygenase (FAD) / 4-hydroxyphenylacetate 3-monooxygenase: QQS42_16500.
  2-Hydroxyhepta-2,4-dienedioate => 2,4-Dihydroxyhept-2-enedioate. 2-Hydroxyhepta-2,4-dienedioate + H2O <=> 2,4-Dihydroxyhept-2-enedioate (R06897, EC 4.2.1.-). Catalysed by 2-oxo-hept-3-ene-1,7-dioate hydratase: hpaH (QQS42_03330).
  2,4-Dihydroxyhept-2-enedioate => Succinate semialdehyde. Succinate semialdehyde + Pyruvate <=> 2,4-Dihydroxyhept-2-enedioate (R01647, EC 4.1.2.52). Catalysed by 4-hydroxy-2-oxoheptanedioate aldolase: QQS42_16565, QQS42_03335.
  Succinate semialdehyde => Succinate. Succinate semialdehyde + NAD+ + H2O <=> Succinate + NADH + H+ (R00713, EC 1.2.1.16). Catalysed by succinate-semialdehyde dehydrogenase / glutarate-semialdehyde dehydrogenase: QQS42_13405, QQS42_15460, QQS42_16690, QQS42_04195.
  Succinate semialdehyde => Succinate. Succinate semialdehyde + NADP+ + H2O <=> Succinate + NADPH + H+ (R00714, EC 1.2.1.16, 1.2.1.79). Catalysed by succinate-semialdehyde dehydrogenase / glutarate-semialdehyde dehydrogenase: QQS42_13405, QQS42_15460, QQS42_16690, QQS42_04195.
  2-Oxohept-3-enedioate => 2,4-Dihydroxyhept-2-enedioate. 2-Oxohept-3-enedioate + H2O <=> 2,4-Dihydroxyhept-2-enedioate (R04132, EC 4.2.1.-). Catalysed by 2-oxo-hept-3-ene-1,7-dioate hydratase: hpaH.
  Dopamine => 3,4-Dihydroxyphenylacetaldehyde. Dopamine + H2O + Oxygen <=> 3,4-Dihydroxyphenylacetaldehyde + Ammonia + Hydrogen peroxide (R04300, EC 1.4.3.21). Catalysed by primary-amine oxidase: QQS42_13160.
  3-Hydroxyphenylacetate => 3,4-Dihydroxyphenylacetate. 3-Hydroxyphenylacetate + Oxygen + NADH + H+ <=> 3,4-Dihydroxyphenylacetate + NAD+ + H2O (R03299, EC 1.14.14.9). Catalysed by anthranilate 3-monooxygenase (FAD) / 4-hydroxyphenylacetate 3-monooxygenase: QQS42_16500.
  3,4-Dihydroxyphenylethyleneglycol <=> 3,4-Dihydroxymandelaldehyde. 3,4-Dihydroxyphenylethyleneglycol + NAD+ <=> 3,4-Dihydroxymandelaldehyde + NADH + H+ (R04880, EC 1.1.1.1). Catalysed by alcohol dehydrogenase: QQS42_13675; alcohol dehydrogenase, propanol-preferring: adhP (QQS42_00660).
